One subsystem of EMBL GEMs Cytophaga hutchinsonii ATCC 33406, a genome-scale metabolic model of Cytophaga hutchinsonii ATCC 33406: 39 reactions and 23 genes.
The model file names no subsystems; reactions are grouped by the subsystem or pathway that their identifiers have in BiGG, VMH, KEGG or MetaCyc, so a group may be only a fragment of its pathway.

reaction | equation | compartment | EC | gene rule | PMID
Adenosine transport in via proton symport | Adenosine [extracellular space] + H+ [extracellular space] → Adenosine [cytosol] + H+ [cytosol] | several | - | - | -
Calcium efflux  via ABC system | ATP [cytosol] + Calcium [cytosol] + H2O [cytosol] → ADP [cytosol] + H+ [cytosol] + Phosphate [cytosol] + Calcium [extracellular space] | several | 3.6.3, 3.6.3.8 | WP_011584801.1 | -
Calcium transport inout via proton antiporter | Calcium [cytosol] + H+ [extracellular space] ⇌ H+ [cytosol] + Calcium [extracellular space] | several | - | WP_011585362.1 | -
Cadmium transport out via ABC system | ATP [cytosol] + Cadmium [cytosol] + H2O [cytosol] → ADP [cytosol] + H+ [cytosol] + Phosphate [cytosol] + Cadmium [extracellular space] | several | 3.6.3.46 | WP_011584896.1 | -
Cadminum transport out via antiport | Cadmium [cytosol] + H+ [extracellular space] + Potassium [extracellular space] → H+ [cytosol] + Potassium [cytosol] + Cadmium [extracellular space] | several | - | WP_011585084.1 | -
Citrate transport in via Ni complex | Citrate [extracellular space] + H+ [extracellular space] + Nickel [extracellular space] → Citrate [cytosol] + H+ [cytosol] + Nickel [cytosol] | several | - | - | -
Cobalt (Co+2) transport via diffusion (extracellular to cytoplasm) | Co2+ [cytosol] ⇌ Co2+ [extracellular space] | several | - | WP_011587000.1 | -
Copper export via ATPase | ATP [cytosol] + Cu2+ [cytosol] + H2O [cytosol] → ADP [cytosol] + H+ [cytosol] + Phosphate [cytosol] + Cu2+ [extracellular space] | several | 3.6.3.4 | WP_011584885.1 | -
Cys Gly transport in via symport | Cys-Gly [extracellular space] + H+ [extracellular space] → Cys-Gly [cytosol] + H+ [cytosol] | several | - | - | -
D-alanine transport via proton symport | D-Alanine [extracellular space] + H+ [extracellular space] ⇌ D-Alanine [cytosol] + H+ [cytosol] | several | - | WP_049755420.1 | -
Dodecanoate transport via proton symport | Dodecanoate (n-C12:0) [periplasm] + H+ [periplasm] → Dodecanoate (n-C12:0) [cytosol] + H+ [cytosol] | several | - | - | -
D-serine transport via proton symport | H+ [extracellular space] + D-Serine [extracellular space] ⇌ H+ [cytosol] + D-Serine [cytosol] | several | - | WP_049755420.1 | -
Iron (II) transport via ABC system | ATP [cytosol] + H2O [cytosol] + Fe2+ [extracellular space] → ADP [cytosol] + Fe2+ [cytosol] + H+ [cytosol] + Phosphate [cytosol] | several | - | WP_011586423.1 or WP_011587064.1 | -
D-fructose transport in via proton symport (periplasm) | D-Fructose [periplasm] + H+ [periplasm] → D-Fructose [cytosol] + H+ [cytosol] | several | - | - | -
D galactose transport in via proton symport | D-Galactose [extracellular space] + H+ [extracellular space] → D-Galactose [cytosol] + H+ [cytosol] | several | - | WP_011585041.1 | -
D gluconate transport via proton symport | H+ [extracellular space] + D Gluconate [extracellular space] → H+ [cytosol] + D Gluconate [cytosol] | several | - | WP_011584789.1 | -
D-gluconate transport via proton symport, reversible | D-Gluconate [extracellular space] + H+ [extracellular space] ⇌ D-Gluconate [cytosol] + H+ [cytosol] | several | - | WP_011584789.1 | -
Glucan transport via ATP transporter | ATP [cytosol] + H2O [cytosol] + Beta-1,3/1,4-glucan (Barley, n=6, Glc beta1->3,4 Glc) [extracellular space] → ADP [cytosol] + H+ [cytosol] + Phosphate [cytosol] + Beta-1,3/1,4-glucan (Barley, n=6, Glc beta1->3,4 Glc) [cytosol] | several | - | - | -
Glucan transport via ATP transporter | ATP [cytosol] + H2O [cytosol] + Beta-1,3/1,4-glucan (Barley, n=4, Glc beta1->3,4 Glc) [extracellular space] → ADP [cytosol] + H+ [cytosol] + Phosphate [cytosol] + Beta-1,3/1,4-glucan (Barley, n=4, Glc beta1->3,4 Glc) [cytosol] | several | - | - | -
L glutamate transport via proton symport  reversible | L-Glutamate [extracellular space] + H+ [extracellular space] ⇌ L-Glutamate [cytosol] + H+ [cytosol] | several | - | WP_011583774.1 | -
Hexadecanoate transport via proton symport | H+ [periplasm] + Hexadecanoate (n-C16:0) [periplasm] → H+ [cytosol] + Hexadecanoate (n-C16:0) [cytosol] | several | - | WP_011586081.1 | -
Inositol transport in via proton symport | H+ [extracellular space] + Myo-Inositol [extracellular space] ⇌ H+ [cytosol] + Myo-Inositol [cytosol] | several | - | - | -
Potassium transport via uniport (facilitated diffusion) | Potassium [extracellular space] → Potassium [cytosol] | several | - | WP_011586002.1 | -
Lactose transport via PEP:Pyr PTS | Phosphoenolpyruvate [cytosol] + Lactose [extracellular space] → Pyruvate [cytosol] + Lactose-6-phosphate [cytosol] | several | - | - | -
Laminoribiose transport via ABC-transporter | ATP [cytosol] + H2O [cytosol] + Laminaribiose [extracellular space] → ADP [cytosol] + H+ [cytosol] + Phosphate [cytosol] + Laminaribiose [cytosol] | several | - | - | -
Magnesium transport in/out via permease (no H+) | Magnesium [extracellular space] → Magnesium [cytosol] | several | - | WP_011585014.1 or WP_011587000.1 | -
Manganese transport via ABC system | ATP [cytosol] + H2O [cytosol] + Mn2+ [extracellular space] → ADP [cytosol] + H+ [cytosol] + Mn2+ [cytosol] + Phosphate [cytosol] | several | 3.6.3.35 | WP_011585408.1 and WP_011585409.1 and WP_011585410.1 and WP_011585411.1 | -
Sodium proton antiporter (H:NA is 2) | Sodium [cytosol] + 2 H+ [extracellular space] → 2 H+ [cytosol] + Sodium [extracellular space] | several | - | WP_011585259.1 | -
Ammonia ireversible transport (periplasm) | H+ [periplasm] + Ammonium [periplasm] → H+ [cytosol] + Ammonium [cytosol] | several | - | WP_011584312.1 | -
Octadecanoate transport via proton symport | H+ [periplasm] + Octadecanoate (n-C18:0) [periplasm] → H+ [cytosol] + Octadecanoate (n-C18:0) [cytosol] | several | - | - | -
Octadecenoate transport via proton symport | H+ [periplasm] + Octadecenoate (n-C18:1) [periplasm] → H+ [cytosol] + Octadecenoate (n-C18:1) [cytosol] | several | - | - | -
Phosphate transport via ABC system | ATP [cytosol] + H2O [cytosol] + Phosphate [extracellular space] → ADP [cytosol] + H+ [cytosol] + 2 Phosphate [cytosol] | several | 3.6.3.27 | WP_011587158.1 | -
Sulfate transport in via proton symport | H+ [extracellular space] + Sulfate [extracellular space] → H+ [cytosol] + Sulfate [cytosol] | several | - | WP_011584074.1 | -
Spermidine transport via ABC system | ATP [cytosol] + H2O [cytosol] + Spermidine [extracellular space] → ADP [cytosol] + H+ [cytosol] + Phosphate [cytosol] + Spermidine [cytosol] | several | 3.6.3.31 | - | -
Sulfur diffusion | Sulfur [extracellular space] ⇌ Sulfur [cytosol] | several | - | none (spontaneous) | -
Thymine transport inout via proton symport | H+ [extracellular space] + Thymine [extracellular space] ⇌ H+ [cytosol] + Thymine [cytosol] | several | - | - | -
Tetradecanoate transport via proton symport | H+ [periplasm] + Tetradecanoate (n-C14:0) [periplasm] → H+ [cytosol] + Tetradecanoate (n-C14:0) [cytosol] | several | - | - | -
Citrate transport in via Zn complex | Citrate [extracellular space] + H+ [extracellular space] + Zinc [extracellular space] → Citrate [cytosol] + H+ [cytosol] + Zinc [cytosol] | several | - | - | -
Zinc transport out via antiport | Zinc [cytosol] + H+ [extracellular space] + Potassium [extracellular space] → H+ [cytosol] + Potassium [cytosol] + Zinc [extracellular space] | several | - | WP_011585084.1 | -

Genes: WP_011584801.1, WP_011585362.1, WP_011584896.1, WP_011585084.1, WP_011587000.1, WP_011584885.1, WP_049755420.1, WP_011586423.1, WP_011587064.1, WP_011585041.1, WP_011584789.1, WP_011583774.1, WP_011586081.1, WP_011586002.1, WP_011585014.1, WP_011585408.1, WP_011585409.1, WP_011585410.1, WP_011585411.1, WP_011585259.1, WP_011584312.1, WP_011587158.1, WP_011584074.1

Subsystem: Transport